AGORA2 Bacillus subtilis ERR2221132: Tyrosine metabolism
Organism: Bacillus subtilis ERR2221132
5 reactions and 7 genes.

1. 3-Hydroxyphenylacetate,NADH:oxygen oxidoreductase (3-hydroxylating) (3HPHACOX), EC 1.14.13.3
   3-Hydroxyphenylacetate + proton + Nicotinamide adenine dinucleotide - reduced + O2 → (3,4-dihydroxyphenyl)acetate + Water + Nicotinamide adenine dinucleotide  (cytosol)
   Genes: ERR2221132.contigs.RAST.CDS.322
   MetaNetX MNXR15304

2. 4-hydroxyphenylacetate,nadh[c]:oxygen oxidoreductase (3-hydroxylating) (4HP34DHPD), EC 1.14.13.3
   4-hydroxyphenylacetate + proton + Nicotinamide adenine dinucleotide - reduced + O2 → (3,4-dihydroxyphenyl)acetate + Water + Nicotinamide adenine dinucleotide  (cytosol)
   Genes: ERR2221132.contigs.RAST.CDS.322
   MetaNetX MNXR72011

3. prephenate dehydrogenase (PPND), EC 1.3.1.12
   Nicotinamide adenine dinucleotide + Prephenate → 3-(4-hydroxyphenyl)pyruvate + Carbon dioxide + Nicotinamide adenine dinucleotide - reduced  (cytosol)
   Genes: ERR2221132.contigs.RAST.CDS.2887
   MetaNetX MNXR4402

4. Tyrosine Transaminase (TYRTA), EC 2.6.1.1, 2.6.1.5, 2.6.1.57, 2.6.1.9
   2-Oxoglutarate + L-tyrosine ⇌ 3-(4-hydroxyphenyl)pyruvate + L-glutamate  (cytosol)
   Genes: (ERR2221132.contigs.RAST.CDS.2863 or ERR2221132.contigs.RAST.CDS.844 or ERR2221132.contigs.RAST.CDS.809) or ERR2221132.contigs.RAST.CDS.1137 or (ERR2221132.contigs.RAST.CDS.2888 and ERR2221132.contigs.RAST.CDS.2888)
   KEGG R00734; MetaNetX MNXR105000

5. PrephenateNADP+ oxidoreductase(decarboxylating) (PPND2), EC 1.3.1.13
   Nicotinamide adenine dinucleotide phosphate + Prephenate → 3-(4-hydroxyphenyl)pyruvate + Carbon dioxide + Nicotinamide adenine dinucleotide phosphate - reduced  (cytosol)
   Genes: ERR2221132.contigs.RAST.CDS.2887
   MetaNetX MNXR4403

Genes: ERR2221132.contigs.RAST.CDS.322, ERR2221132.contigs.RAST.CDS.2887, ERR2221132.contigs.RAST.CDS.2863, ERR2221132.contigs.RAST.CDS.844, ERR2221132.contigs.RAST.CDS.809, ERR2221132.contigs.RAST.CDS.1137, ERR2221132.contigs.RAST.CDS.2888